Organism: Petunia axillaris
Source: MapMan bin assignment (PLAZA 5.0)

Endoplasmic reticulum (16):
Peaxi162Scf00051g00109, Peaxi162Scf00268g01017, Peaxi162Scf00101g00813, Peaxi162Scf00045g02438, Peaxi162Scf00051g01111, Peaxi162Scf01013g00127, Peaxi162Scf00673g00127, Peaxi162Scf00015g00038, Peaxi162Scf00111g00628, Peaxi162Scf01333g00016, Peaxi162Scf00151g00016, Peaxi162Scf00353g00024, Peaxi162Scf00071g00438, Peaxi162Scf00072g00615, Peaxi162Scf00270g00824, Peaxi162Scf00389g00918

Chloroplast (4):
Peaxi162Scf00016g01823, Peaxi162Scf00438g00619, Peaxi162Scf00300g00017, Peaxi162Scf56132g00003

Mitochondrion (2):
Peaxi162Scf00429g00622, Peaxi162Scf00329g00212

Apoplast (2):
Peaxi162Scf00119g01535 Peaxi162Scf00205g00617

MapMan bin: Protein modification > cysteine disulfide formation
Identifier: 18.12
Parent bin: Protein modification
Child terms with annotated genes: Protein modification > cysteine disulfide formation > endoplasmic reticulum (16); Protein modification > cysteine disulfide formation > chloroplast (4); Protein modification > cysteine disulfide formation > mitochondrion (2); Protein modification > cysteine disulfide formation > apoplast (2)
